# Phenylalanine metabolism - Cellulophaga algicola
KEGG pathway cao00360
Organism: Cellulophaga algicola (Prokaryotes > Bacteria > Bacteroidota > Cellulophaga)
The steps and any description are KEGG's general ones. This genome's genes are matched to them by orthology.
Class: Metabolism > Amino acid metabolism

Reactions
- trans-Cinnamate => cis-3-(3-Carboxyethenyl)-3,5-cyclohexadiene-1,2-diol. trans-Cinnamate + Oxygen + NADH + H+ <=> cis-3-(3-Carboxyethenyl)-3,5-cyclohexadiene-1,2-diol + NAD+ (R06783, EC 1.14.12.19). Catalysed by 3-phenylpropionate/trans-cinnamate dioxygenase ferredoxin reductase component: Celal_3018.
- 2-Hydroxy-6-ketononatrienedioate => 2-Hydroxy-2,4-pentadienoate. 2-Hydroxy-6-ketononatrienedioate + H2O <=> 2-Hydroxy-2,4-pentadienoate + Fumarate (R06789, EC 3.7.1.14). Catalysed by 2-hydroxy-6-oxonona-2,4-dienedioate hydrolase: Celal_2206.
- Phenylacetyl-CoA => 2-(1,2-Epoxy-1,2-dihydrophenyl)acetyl-CoA. Phenylacetyl-CoA + Oxygen + NADPH + H+ <=> 2-(1,2-Epoxy-1,2-dihydrophenyl)acetyl-CoA + H2O + NADP+ (R09838, EC 1.14.13.149). Catalysed by ring-1,2-phenylacetyl-CoA epoxidase subunit PaaE: Celal_1557.
- (3S)-3-Hydroxyadipyl-CoA => 3-Oxoadipyl-CoA. (3S)-3-Hydroxyadipyl-CoA + NAD+ <=> 3-Oxoadipyl-CoA + NADH + H+ (R06941, EC 1.1.1.157). Catalysed by 3-hydroxybutyryl-CoA dehydrogenase: Celal_4249.
- 2-Hydroxy-6-oxonona-2,4-diene-1,9-dioate => Succinate + 2-Hydroxy-2,4-pentadienoate. 2-Hydroxy-2,4-pentadienoate + Succinate <=> 2-Hydroxy-6-oxonona-2,4-diene-1,9-dioate + H2O (R02603, EC 3.7.1.14). Catalysed by 2-hydroxy-6-oxonona-2,4-dienedioate hydrolase: Celal_2206.
- Phenylpropanoate => cis-3-(Carboxy-ethyl)-3,5-cyclo-hexadiene-1,2-diol. Phenylpropanoate + Oxygen + NADH + H+ <=> cis-3-(Carboxy-ethyl)-3,5-cyclo-hexadiene-1,2-diol + NAD+ (R06782, EC 1.14.12.19). Catalysed by 3-phenylpropionate/trans-cinnamate dioxygenase ferredoxin reductase component: Celal_3018.
- Phenylpyruvate <=> L-Phenylalanine. L-Phenylalanine + 2-Oxoglutarate <=> Phenylpyruvate + L-Glutamate (R00694, EC 2.6.1.1, 2.6.1.9). Catalysed by aspartate aminotransferase: Celal_2251, Celal_2311; histidinol-phosphate aminotransferase: Celal_4156.
- Phenylpyruvate => 2-Hydroxyphenylacetate. Phenylpyruvate + Oxygen <=> 2-Hydroxyphenylacetate + CO2 (R01372, EC 1.13.11.27). Catalysed by 4-hydroxyphenylpyruvate dioxygenase: Celal_1193.
- 2-Phenylacetamide => Phenylacetic acid. 2-Phenylacetamide + H2O <=> Phenylacetic acid + Ammonia (R02540, EC 3.5.1.4). Catalysed by amidase: Celal_2431.
- L-Phenylalanine => 2-Phenylacetamide. L-Phenylalanine + Oxygen <=> 2-Phenylacetamide + CO2 (R00698, EC 1.11.1.21). Catalysed by catalase-peroxidase: Celal_1173.
- Phenethylamine <=> Phenylacetaldehyde. Phenethylamine + Oxygen + H2O <=> Phenylacetaldehyde + Ammonia + Hydrogen peroxide (R02613, EC 1.4.3.4). Catalysed by monoamine oxidase: Celal_1356.
- L-Phenylalanine => L-Tyrosine. Tetrahydrobiopterin + L-Phenylalanine + Oxygen <=> Dihydrobiopterin + L-Tyrosine + H2O (R01795, EC 1.14.16.1). Catalysed by phenylalanine-4-hydroxylase: Celal_0799.
